Organism: Kushneria phyllosphaerae. Proteins placed by automatic annotation (unreviewed entries).

Other members. Genes: nasD_2 (KSP9073_01548, A0A2R8CKY3)

Pathway: nitrate reduction (assimilation) (nitrogen metabolism) in Kushneria phyllosphaerae.
